# Gastric cancer - Trichosurus vulpecula (common brushtail)
KEGG pathway tvp05226
Organism: Trichosurus vulpecula (common brushtail) (Eukaryotes > Animals > Mammals > other Metatheria)
The steps and any description are KEGG's general ones. This genome's genes are matched to them by orthology.
Class: Human Diseases > Cancer: specific types

Gastric cancer (GC) is one of the world's most common cancers. According to Lauren's histological classification gastric cancer is divided into two distinct histological groups - the intestinal and diffuse types. Several genetic changes have been identified in intestinal-type GC. The intestinal metaplasia is characterized by mutations in p53 gene, reduced expression of retinoic acid receptor beta (RAR-beta) and hTERT expression. Gastric adenomas furthermore display mutations in the APC gene, reduced p27 expression and cyclin E amplification. In addition, amplification and overexpression of c-ErbB2, reduced TGF-beta receptor type I (TGFBRI) expression and complete loss of p27 expression are commonly observed in more advanced GC. The main molecular changes observed in diffuse-type GCs include loss of E-cadherin function by mutations in CDH1 and amplification of MET and FGFR2F.

Interactions and regulation (reference wiring, genes placed by orthology)
Key: -> activation, -| inhibition, => induced expression, =| repressed expression, --- binding, -+- dissociation, ..> indirect effect, -/- lost interaction, ... state change.
CDX2 => CDH17; REG4
CDX2 =| SHH
WNT1 group (WNT1, WNT2, WNT2B, WNT4, WNT5A, WNT5B, WNT6, WNT7A, WNT7B, WNT9A, WNT9B, WNT10A, WNT10B, WNT11, WNT16) -> the complex of LRP6/LRP5 + FZD7 group (FZD7, FZD1, FZD2, FZD3, FZD4, FZD5, FZD8, FZD6, FZD10, FZD9)
FZD7 group -> DVL1/DVL3/DVL2
DVL1/DVL3/DVL2 --- FRAT2
DVL1/DVL3/DVL2 -| GSK3B
the complex of AXIN1/AXIN2 + APC2/APC + GSK3B -| CTNNB1 (phosphorylation)
CTNNB1 -> TCF7 group (TCF7, TCF7L1, TCF7L2, LEF1)
TCF7 group => MYC; CCND1
Retinoate/9-cis-Retinoic acid -> the complex of RARB + RXRA/RXRB/RXRG (missing interaction)
TP53 -/- CDKN1A; GADD45G/GADD45B/GADD45A; BAX; BAK1; DDB2; POLK
EGF -> the complex of ERBB2 + EGFR
the complex of ERBB2 + EGFR -> SHC1 group (SHC1, SHC2, SHC3, SHC4, 118833102 [SHC1], 118844020 [SHC1]); PIK3CD group (PIK3CD, PIK3CB, PIK3CA, PIK3R2, PIK3R1, 118848204 [PIK3R1_2_3])
SHC1 group -> GRB2
GRB2 -> SOS2/SOS1
SOS2/SOS1 -> HRAS group (HRAS, NRAS, 118851647 [HRAS], 118830561 [KRAS], 118833361 [KRAS])
HRAS group -> ARAF/BRAF/RAF1
ARAF/BRAF/RAF1 -> MAP2K1/MAP2K2 (phosphorylation)
MAP2K1/MAP2K2 -> MAPK3/MAPK1 (phosphorylation)
PIK3CD group -> Phosphatidylinositol-3,4,5-trisphosphate
Phosphatidylinositol-3,4,5-trisphosphate -> AKT2/AKT1/AKT3
AKT2/AKT1/AKT3 -> MTOR (indirect effect)
AKT2/AKT1/AKT3 -| TP53 (phosphorylation)
TP53 -| BCL2
MTOR -> RPS6KB1/RPS6KB2/118833525 [RPS6KB]
TERT/118838406 [TERT] -> DNA
TGFB1/TGFB2/TGFB3 -> the complex of TGFBR1 + TGFBR2
the complex of TGFBR1 + TGFBR2 -/- SMAD2/SMAD3
SMAD2/SMAD3 --- SMAD4/118831683 [SMAD4]
SMAD2/SMAD3 => 118830620 [CDKN2B]; CDKN1A (missing interaction)
CDKN1B -| the complex of CCNE2/CCNE1 + CDK2 (missing interaction)
the complex of CCNE2/CCNE1 + CDK2 phosphorylates RB1
RB1 -+- E2F1/E2F2/E2F3
118841911 [CDH1] --- CTNNA3/CTNNA1; JUP
118841911 [CDH1] --- CTNNB1 (missing interaction)
HGF -> MET
MET -> GRB2; GAB1
GAB1 -> PIK3CD group
AKT2/AKT1/AKT3 -| GSK3B
FGF1 group (FGF1, FGF2, FGF7, FGF8, FGF16, FGF22, FGF10, FGF9, FGF18, FGF17, FGF6, FGF4, FGF5, FGF20, FGF3, FGF19, FGF21, FGF23) -> FGFR2
FGFR2 -> GRB2; GAB1
TERT/118838406 [TERT] -> DNA
TP53 => CDKN1A; GADD45G/GADD45B/GADD45A; BAX; BAK1; DDB2; POLK (missing interaction)

Genes
WNT2 (118851717): wingless-type MMTV integration site family, member 2 [K00182]
WNT2B (118856739): wingless-type MMTV integration site family, member 2 [K00182]
WNT4 (118835426): wingless-type MMTV integration site family, member 4 [K00408]
WNT5A (118831581): wingless-type MMTV integration site family, member 5 [K00444]
WNT5B (118852083): wingless-type MMTV integration site family, member 5 [K00444]
WNT6 (118845462): wingless-type MMTV integration site family, member 6 [K00445]
WNT7A (118831618): wingless-type MMTV integration site family, member 7 [K00572]
WNT7B (118849996): wingless-type MMTV integration site family, member 7 [K00572]
PIK3CD (118835812): phosphatidylinositol-4,5-bisphosphate 3-kinase catalytic subunit alpha/beta/delta [K00922; EC 2.7.1.153]
PIK3CB (118838362): phosphatidylinositol-4,5-bisphosphate 3-kinase catalytic subunit alpha/beta/delta [K00922; EC 2.7.1.153]
PIK3CA (118845776): phosphatidylinositol-4,5-bisphosphate 3-kinase catalytic subunit alpha/beta/delta [K00922; EC 2.7.1.153]
WNT9A (118830715): wingless-type MMTV integration site family, member 9 [K01064]
WNT9B (118849202): wingless-type MMTV integration site family, member 9 [K01064]
WNT10A (118849183): wingless-type MMTV integration site family, member 10 [K01357]
WNT10B (118851886): wingless-type MMTV integration site family, member 10 [K01357]
WNT11 (118839703): wingless-type MMTV integration site family, member 11 [K01384]
WNT16 (118852247): wingless-type MMTV integration site family, member 16 [K01558]
APC2 (118827958): (RefSeq) adenomatous polyposis coli protein 2 [K02085]
APC (118833594): (RefSeq) adenomatous polyposis coli protein [K02085]
CTNNB1 (118850041): catenin beta 1 [K02105]
AXIN1 (118831051): (RefSeq) axin-1 isoform X1 [K02157]
BAX (118838441): apoptosis regulator BAX [K02159]
BCL2 (118851532): (RefSeq) apoptosis regulator Bcl-2 [K02161]
CDK2 (118852073): cyclin-dependent kinase 2 [K02206; EC 2.7.11.22]
FZD2 (118845521): frizzled 2 [K02235]
FZD3 (118844306): frizzled 3 [K02329]
DVL1 (118837868): segment polarity protein dishevelled [K02353]
DVL3 (118856598): segment polarity protein dishevelled [K02353]
DVL2 (118858288): segment polarity protein dishevelled [K02353]
FZD4 (118839680): frizzled 4 [K02354]
FZD5 (118849067): frizzled 5/8 [K02375]
FZD8 (118851959): frizzled 5/8 [K02375]
FZD6 (118834371): frizzled 6 [K02376]
FZD7 (118848414): frizzled 1/7 [K02432]
FZD1 (118851931): frizzled 1/7 [K02432]
TCF7 (118841366): transcription factor 7 [K02620]
PIK3R2 (118829571): phosphoinositide-3-kinase regulatory subunit alpha/beta/delta [K02649]
118848204: phosphoinositide-3-kinase regulatory subunit alpha/beta/delta [K02649]
PIK3R1 (118852707): phosphoinositide-3-kinase regulatory subunit alpha/beta/delta [K02649]
118851647: GTPase HRas [K02833]
HRAS (118853447): GTPase HRas [K02833]
FZD10 (118834477): frizzled 9/10 [K02842]
FZD9 (118857315): frizzled 9/10 [K02842]
LRP6 (118849819): low density lipoprotein receptor-related protein 5/6 [K03068]
LRP5 (118853296): low density lipoprotein receptor-related protein 5/6 [K03068]
GSK3B (118838833): glycogen synthase kinase 3 beta [K03083; EC 2.7.11.26]
FRAT2 (118827857): frequently rearranged in advanced T-cell lymphomas 2 [K03096]
SOS2 (118841826): son of sevenless [K03099]
SOS1 (118842597): son of sevenless [K03099]
WNT1 (118849719): wingless-type MMTV integration site family, member 1 [K03209]
POLK (118853292): DNA polymerase kappa [K03511; EC 2.7.7.7]
EGF (118854108): epidermal growth factor [K04357]
FGF7 (118828023): fibroblast growth factor [K04358]
FGF8 (118829379): fibroblast growth factor [K04358]
FGF16 (118832823): fibroblast growth factor [K04358]
FGF22 (118834161): fibroblast growth factor [K04358]
FGF10 (118834380): fibroblast growth factor [K04358]
FGF9 (118839401): fibroblast growth factor [K04358]
FGF18 (118842114): fibroblast growth factor [K04358]
FGF17 (118844459): fibroblast growth factor [K04358]
FGF6 (118852408): fibroblast growth factor [K04358]
FGF4 (118852731): fibroblast growth factor [K04358]
FGF5 (118854524): fibroblast growth factor [K04358]
FGF20 (118854559): fibroblast growth factor [K04358]
FGF3 (118855230): fibroblast growth factor [K04358]
EGFR (118831942): epidermal growth factor receptor [K04361; EC 2.7.10.1]
GRB2 (118847493): growth factor receptor-bound protein 2 [K04364]
BRAF (118851882): B-Raf proto-oncogene serine/threonine-protein kinase [K04365; EC 2.7.11.1]
RAF1 (118831413): RAF proto-oncogene serine/threonine-protein kinase [K04366; EC 2.7.11.1]
MAP2K1 (118829086): mitogen-activated protein kinase kinase 1 [K04368; EC 2.7.12.2]
MAP2K2 (118849940): mitogen-activated protein kinase kinase 2 [K04369; EC 2.7.12.2]
MAPK3 (118830980): mitogen-activated protein kinase 1/3 [K04371; EC 2.7.11.24]
MAPK1 (118847476): mitogen-activated protein kinase 1/3 [K04371; EC 2.7.11.24]
MYC (118847548): Myc proto-oncogene protein [K04377]
AXIN2 (118848615): axin 2 [K04385]
TGFBR2 (118850354): TGF-beta receptor type-2 isoform X1 [K04388; EC 2.7.11.30]
GADD45G (118834275): growth arrest and DNA-damage-inducible protein [K04402]
GADD45B (118837581): growth arrest and DNA-damage-inducible protein [K04402]
GADD45A (118849182): growth arrest and DNA-damage-inducible protein [K04402]
TP53 (118856593): tumor protein p53 [K04451]
AKT2 (118838525): RAC serine/threonine-protein kinase [K04456; EC 2.7.11.1]
AKT1 (118843286): RAC serine/threonine-protein kinase [K04456; EC 2.7.11.1]
AKT3 (118846414): RAC serine/threonine-protein kinase [K04456; EC 2.7.11.1]
TCF7L1 (118844387): transcription factor 7-like 1 [K04490]
TCF7L2 (118828293): transcription factor 7-like 2 [K04491]
LEF1 (118855312): lymphoid enhancer-binding factor 1 [K04492]
SMAD2 (118847735): mothers against decapentaplegic homolog 2 [K04500]
118831683: mothers against decapentaplegic homolog 4 [K04501]
SMAD4 (118853504): mothers against decapentaplegic homolog 4 [K04501]
CCND1 (118852949): G1/S-specific cyclin-D1 [K04503]
TGFBR1 (118830837): TGF-beta receptor type-1 [K04674; EC 2.7.11.30]
118830620: cyclin-dependent kinase inhibitor 2B [K04685]
118833525: ribosomal protein S6 kinase beta [K04688; EC 2.7.11.1]
RPS6KB1 (118847969): ribosomal protein S6 kinase beta [K04688; EC 2.7.11.1]
RPS6KB2 (118855264): ribosomal protein S6 kinase beta [K04688; EC 2.7.11.1]
ERBB2 (118846485): receptor tyrosine-protein kinase erbB-2 [K05083; EC 2.7.10.1]
FGFR2 (118828506): fibroblast growth factor receptor 2 [K05093; EC 2.7.10.1]
MET (118850072): proto-oncogene tyrosine-protein kinase Met [K05099; EC 2.7.10.1]
HGF (118850729): hepatocyte growth factor [K05460]
118841911: cadherin 1, type 1, E-cadherin [K05689]
CTNNA3 (118828125): catenin alpha [K05691]
CTNNA1 (118843974): catenin alpha [K05691]
118833102: SHC-transforming protein 1-like [K06279]
118844020: LOW QUALITY PROTEIN: SHC-transforming protein 1-like [K06279]
SHC1 (118846389): SHC-transforming protein 1 isoform X1 [K06279]
RB1 (118839187): (RefSeq) retinoblastoma-associated protein [K06618]
E2F3 (118843101): transcription factor E2F3 [K06620]
CDKN1B (118850228): cyclin-dependent kinase inhibitor 1B [K06624]
CDKN1A (118856042): cyclin-dependent kinase inhibitor 1A [K06625]
CCNE2 (118834852): G1/S-specific cyclin-E1 [K06626]
CCNE1 (118840887): G1/S-specific cyclin-E1 [K06626]
CDH17 (118833959): cadherin 17, LI cadherin [K06811]
MTOR (118835837): serine/threonine-protein kinase mTOR [K07203; EC 2.7.11.1]
118830561: GTPase HRas-like [K07827]
118833361: ras-like protein [K07827]
NRAS (118856865): GTPase NRas [K07828]
RXRA (118843724): retinoid X receptor alpha [K08524]
RXRB (118856106): retinoid X receptor beta [K08525]
RXRG (118845846): retinoid X receptor gamma [K08526]
RARB (118851641): retinoic acid receptor beta [K08528]
MLH1 (118831292): DNA mismatch repair protein MLH1 [K08734]
ARAF (118832833): A-Raf proto-oncogene serine/threonine-protein kinase [K08845; EC 2.7.11.1]
E2F2 (118838935): transcription factor E2F2 [K09389]
GAB1 (118853103): GRB2-associated-binding protein 1 [K09593]
JUP (118847838): junction plakoglobin [K10056]
DDB2 (118853234): DNA damage-binding protein 2 [K10140]
118838406: telomerase reverse transcriptase [K11126; EC 2.7.7.49]
TERT (118859005): telomerase reverse transcriptase [K11126; EC 2.7.7.49]
SHH (118852186): sonic hedgehog [K11988]
TGFB1 (118838177): transforming growth factor beta-1 proprotein [K13375]
TGFB2 (118847514): transforming growth factor beta-2 proprotein [K13376]
TGFB3 (118828064): transforming growth factor beta-3 proprotein [K13377]
BAK1 (118857067): Bcl-2 homologous antagonist/killer [K14021]
SHC2 (118858308): SHC-transforming protein 2 [K17447]
SHC3 (118834894): SHC-transforming protein 3 [K17448]
SHC4 (118828960): SHC-transforming protein 4 [K17449]
E2F1 (118843580): transcription factor E2F1 [K17454]
FGF1 (118841727): fibroblast growth factor 1 [K18496]
FGF2 (118854783): fibroblast growth factor 2 [K18497]
CDX2 (118840056): homeobox protein CDX2 [K22234]
REG4 (118857297): regenerating islet-derived protein 4 [K22244]
FGF23 (118851892): fibroblast growth factor 23 [K22428]
FGF21 (118838703): fibroblast growth factor 21 [K22429]
FGF19 (118852786): fibroblast growth factor 19 [K22603]
SMAD3 (118830096): mothers against decapentaplegic homolog 3 [K23605]
